Enzyme classification > EC_2 transferases > EC_2.5 transferase transferring alkyl or aryl group, other than methyl group
Tarenaya hassleriana, MapMan bin assignment (PLAZA 5.0)

Identifier: 50.2.5
Parent bin: Enzyme classification > EC_2 transferases

Genes assigned to this bin (10):
THA.LOC104817302, THA.LOC104818649, THA.LOC104827249, THA.LOC104799653, THA.LOC104800550, THA.LOC104818648, THA.LOC104813301, THA.LOC104802038, THA.LOC104821690, THA.LOC104811928
